Organism: Clostridium luticellarii. Proteins placed by automatic annotation (unreviewed entries).

Sub-pathway: UDP-N-acetyl-alpha-D-glucosamine from N-acetyl-alpha-D-glucosamine 1-phosphate
Step 1 of 1: UDP-N-acetylglucosamine diphosphorylase (EC 2.7.7.23); glucosamine-1-phosphate N-acetyltransferase (EC 2.3.1.157). Genes: glmU (CLLU_13620, A0A2T0BNZ2)
  N-acetyl-alpha-D-glucosamine 1-phosphate + UTP + H(+) = UDP-N-acetyl-alpha-D-glucosamine + diphosphate [RHEA:13509]
  alpha-D-glucosamine 1-phosphate + acetyl-CoA = N-acetyl-alpha-D-glucosamine 1-phosphate + CoA + H(+) [RHEA:13725]

Pathway: UDP-N-acetyl-alpha-D-glucosamine biosynthesis (nucleotide-sugar biosynthesis) in Clostridium luticellarii.
